Organism: Trichophyton interdigitale MR816. Proteins placed by automatic annotation (unreviewed entries).

Member: acyl-CoA oxidase (EC 1.3.3.6). Genes: H109_03721 (A0A059JAB3)
  a 2,3-saturated acyl-CoA + O2 = a (2E)-enoyl-CoA + H2O2 [RHEA:38959]

Pathway: peroxisomal fatty acid beta-oxidation (lipid metabolism) in Trichophyton interdigitale MR816.
